Flagellar assembly - Achromobacter insolitus
KEGG pathway ais02040
Organism: Achromobacter insolitus (Prokaryotes > Bacteria > Betaproteobacteria > Achromobacter)
Genes are placed on KEGG's reference pathway by orthology. The organism may not use every step.
Class: Cellular Processes > Cell motility

Genes:
  BUW96_03965: flagellar hook-basal body complex protein FliE [K02408]
  BUW96_03955: flagellar motor switch protein FliG [K02410]
  BUW96_03950: flagellar assembly protein FliH [K02411]
  BUW96_03945: flagellar protein export ATPase FliI [K02412; EC 7.4.2.8]
  BUW96_03940: flagellar export protein FliJ [K02413]
  BUW96_03935: flagellar hook-length control protein [K02414]
  BUW96_03930: flagellar basal body protein FliL [K02415]
  BUW96_03925: flagellar motor switch protein FliM [K02416]
  BUW96_03920: flagellar motor switch protein FliN [K02417]
  BUW96_03915: flagellar biosynthetic protein FliO [K02418]
  BUW96_03910: flagellar biosynthetic protein FliP [K02419]
  BUW96_03905: flagellar export apparatus protein FliQ [K02420]
  BUW96_03900: flagellar biosynthetic protein FliR [K02421]
  BUW96_03795: flagellar biosynthesis protein FlhA [K02400]
  BUW96_03790: flagellar biosynthesis protein FlhB [K02401]
  BUW96_03815: flagella basal body P-ring formation protein FlgA [K02386]
  BUW96_03820: flagellar basal body rod protein FlgB [K02387]
  BUW96_03825: flagellar basal body rod protein FlgC [K02388]
  flgD (BUW96_03830): flagellar basal body rod modification protein [K02389]
  flgE (BUW96_03835): flagellar hook protein FlgE [K02390]
  flgF (BUW96_03840): flagellar biosynthesis protein FlgF [K02391]
  BUW96_03845: flagellar basal-body rod protein FlgG [K02392]
  BUW96_03850: flagellar basal body L-ring protein [K02393]
  BUW96_03855: flagellar biosynthesis protein FlgI [K02394]
  BUW96_03860: flagellar rod assembly protein/muramidase FlgJ [K02395]
  BUW96_03870: flagellar hook-associated protein 3 [K02397]
  BUW96_03715: flagellin [K02406]
  BUW96_03990: flagellar export chaperone FliS [K02422]
  BUW96_03985: flagellar protein FliT [K02423]
  BUW96_07780: chemotaxis protein MotA [K02556]
  BUW96_03735: flagellar motor stator protein MotA [K02556]
  BUW96_05130: cell envelope biogenesis protein OmpA [K02557]
  BUW96_07785: flagellar motor protein MotB [K02557]
  motB (BUW96_03740): flagellar motor protein MotB [K02557]
  BUW96_03810: flagellar biosynthesis anti-sigma factor FlgM [K02398]
  BUW96_03805: flagellar biosynthesis protein FlgN [K02399]
  BUW96_15090: amino acid ABC transporter substrate-binding protein [K02424]
  BUW96_01305: RNA polymerase sigma factor RpoD [K03086]
  BUW96_03725: flagellar transcriptional activator FlhD [K02403]
  BUW96_03730: transcriptional regulator FlhC [K02402]
  BUW96_06215: RNA polymerase factor sigma-54 [K03092]
  BUW96_26455: RNA polymerase sigma-54 factor [K03092]
  fliA (BUW96_03720): RNA polymerase sigma factor FliA [K02405]
